Malonyl-CoA biosynthesis in Aphidius gifuensis

Class: Lipid metabolism. Proteins placed by automatic annotation (unreviewed entries).

Sub-pathway: malonyl-CoA from acetyl-CoA
Step 1 of 1: biotin carboxylase (EC 6.3.4.14); acetyl-CoA carboxylase (EC 6.4.1.2). Genes: HCN44_003709 (A0A834XKS3)
  N(6)-biotinyl-L-lysyl-[protein] + hydrogencarbonate + ATP = N(6)-carboxybiotinyl-L-lysyl-[protein] + ADP + phosphate + H(+) [RHEA:13501]
  hydrogencarbonate + acetyl-CoA + ATP = malonyl-CoA + ADP + phosphate + H(+) [RHEA:11308]
